Organism: Arachis ipaensis
Source: PlantRegMap
Method: promoter scan with the factor's binding motif, no further support

Genes with the motif in their promoter (471):
Araip.001AN, Araip.006QJ, Araip.009SU, Araip.02EM5, Araip.03M11, Araip.045J6, Araip.0549B, Araip.06YPZ, Araip.09QIQ, Araip.0FE7Y, Araip.0IT49, Araip.0T2UC, Araip.0U7A4, Araip.0WR7D, Araip.116UB, Araip.130CD, Araip.13JW6, Araip.18MYY, Araip.19G82, Araip.1H6XU, Araip.1R6Z5, Araip.1S9ZE, Araip.1V9DY, Araip.1Y2CP, Araip.206LX,
Araip.21V90, Araip.228BC, Araip.22SA0, Araip.2726P, Araip.292MW, Araip.2D8U0, Araip.2F3TL, Araip.2H4ZP, Araip.2L6GF, Araip.2LT0K, Araip.2Q3DD, Araip.2RE64, Araip.2WR75, Araip.2XK7V, Araip.2Z6B5, Araip.330IE, Araip.33PYF, Araip.371SR, Araip.37C1X, Araip.3B71G, Araip.3B9Y6, Araip.3FR4J, Araip.3GQ4D, Araip.3L895, Araip.3N29E,
Araip.3Q7T7, Araip.3R5IU, Araip.3S16F, Araip.3U033, Araip.3V1UN, Araip.43Q56, Araip.43W2I, Araip.44D6F, Araip.45KXW, Araip.45PGJ, Araip.49RFI, Araip.4E4HK, Araip.4GV9R, Araip.4V6RH, Araip.4WJ5B, Araip.52DXD, Araip.55YN5, Araip.5FG6Z, Araip.5FS2U, Araip.5FU6N, Araip.5GX0Z, Araip.5J7CQ, Araip.5VP5W, Araip.5W87M, Araip.5Z42Z,
Araip.5Z8XH, Araip.61LLE, Araip.620ZB, Araip.65VGL, Araip.66MK2, Araip.67E64, Araip.68IV5, Araip.6B3FB, Araip.6E0ID, Araip.6E167, Araip.6E7Y6, Araip.6G6LV, Araip.6L5KM, Araip.6LA0A, Araip.6M7IG, Araip.6QN6H, Araip.6TB90, Araip.6W2D3, Araip.6X525, Araip.70CFV, Araip.716ZS, Araip.71WMA, Araip.730QA, Araip.76SQX, Araip.7F67X,
Araip.7I0KV, Araip.7JP33, Araip.7K8EP, Araip.7N05K, Araip.7PN9N, Araip.7R41K, Araip.7U8IE, Araip.80WRQ, Araip.80XWA, Araip.87ZS2, Araip.8H9W1, Araip.8J9ZD, Araip.8S28S, Araip.8S4L7, Araip.8Z691, Araip.8Z9LN, Araip.92L0C, Araip.93Z7C, Araip.94RWT, Araip.95Q23, Araip.97GAP, Araip.9BR29, Araip.9H8HA, Araip.9J0IX, Araip.9J3I9,
Araip.9P41G, Araip.9P45Y, Araip.9TC2B, Araip.9TK58, Araip.9WH2N, Araip.9Z3DY, Araip.A0GS1, Araip.A1HUQ, Araip.A1IL9, Araip.A24U7, Araip.A2IC7, Araip.A47NE, Araip.A7B3B, Araip.A7VPV, Araip.A84G4, Araip.A8EQ2, Araip.A8W1K, Araip.A97S4, Araip.ADS1H, Araip.AF6YY, Araip.B0LG3, Araip.B1L2R, Araip.B6W7Y, Araip.B73H0, Araip.B7BWA,
Araip.BA0YH, Araip.BC6DG, Araip.BHT2F, Araip.BI5LA, Araip.BQ3R6, Araip.BR2EY, Araip.BSB2C, Araip.BT70H, Araip.BUY7E, Araip.C1AU5, Araip.C1V0A, Araip.C24Z1, Araip.C3PGN, Araip.C55LZ, Araip.C9BC1, Araip.CB643, Araip.CGC19, Araip.CP7MF, Araip.CV4V1, Araip.D20UJ, Araip.D20ZL, Araip.D3EYV, Araip.D3IBN, Araip.D8MNS, Araip.DAC9M,
Araip.DIQ9Z, Araip.DQK56, Araip.E0D6J, Araip.E0DRL, Araip.E2UB7, Araip.E3EZM, Araip.E4N71, Araip.E5CV0, Araip.E6H2Y, Araip.E9AXW, Araip.EB9H7, Araip.ED028, Araip.EE8NF, Araip.EG7LS, Araip.ELW9R, Araip.EP10T, Araip.EQ9HG, Araip.ERY8X, Araip.EV7K0, Araip.F58ZW, Araip.F5K2U, Araip.F79RK, Araip.FCZ5G, Araip.FD6UL, Araip.FED5B,
Araip.FN28D, Araip.FR8WJ, Araip.FSP6P, Araip.FTW55, Araip.FU10G, Araip.FV3I5, Araip.G0W1M, Araip.G17U9, Araip.G32YU, Araip.G4MI2, Araip.G4PJK, Araip.G4YF1, Araip.G96XD, Araip.GB32Y, Araip.GE5HC, Araip.GM98D, Araip.GNX4Z, Araip.GQ9U8, Araip.GX2KE, Araip.H2Q6I, Araip.H5CC0, Araip.H6S1B, Araip.H7M0V, Araip.HCG81, Araip.HD4P6,
Araip.HEV7G, Araip.HKJ1U, Araip.HPE6X, Araip.HR04K, Araip.HR19A, Araip.HRU9Y, Araip.I3PYP, Araip.I3VJG, Araip.I4CAM, Araip.I4FSL, Araip.I52E7, Araip.I6LMJ, Araip.I7ZGU, Araip.I9S33, Araip.IFZ9Y, Araip.IJ6VM, Araip.IQE81, Araip.IQY7K, Araip.IVL2L, Araip.IY4FB, Araip.IZC4N, Araip.J19JD, Araip.J1MS4, Araip.J49D8, Araip.J59GK,
Araip.J5DRE, Araip.J5JWC, Araip.J633U, Araip.J84ZY, Araip.J8WPC, Araip.J9S3U, Araip.JA8Z5, Araip.JB7EU, Araip.JG42H, Araip.JH0GT, Araip.JK8VR, Araip.JM4UY, Araip.JM797, Araip.JRU8P, Araip.JXN07, Araip.K0WHT, Araip.K69GK, Araip.K7S8X, Araip.K82M7, Araip.K9BQM, Araip.KM3LH, Araip.KNT6A, Araip.KS63Q, Araip.KST4J, Araip.KT6AN,
Araip.KT7HL, Araip.KTN4Q, Araip.L1THC, Araip.L2IVK, Araip.L3Q4J, Araip.L3VGP, Araip.L5XW7, Araip.L7450, Araip.L7DK0, Araip.L8C5I, Araip.L8I91, Araip.L9LMM, Araip.LA6TS, Araip.LB5HI, Araip.LFI24, Araip.LQ0XU, Araip.LVP0T, Araip.M017J, Araip.M45ZU, Araip.M64Q1, Araip.M672X, Araip.M9WTC, Araip.ME3J2, Araip.MG5MI, Araip.MGB9S,
Araip.MYZ0C, Araip.MZ01X, Araip.N10LP, Araip.N3X85, Araip.N7BTM, Araip.N7XJF, Araip.N86EW, Araip.N8RKW, Araip.NB68Y, Araip.NCQ99, Araip.NF8W0, Araip.NGP0R, Araip.NRY2N, Araip.NUQ0V, Araip.NY2AS, Araip.NY9HN, Araip.P3XN7, Araip.P8YRX, Araip.PCG2B, Araip.PD3JH, Araip.PJ4IX, Araip.PW1FZ, Araip.Q2L3C, Araip.Q2ZTX, Araip.Q3HC2,
Araip.Q40XG, Araip.Q4B2P, Araip.Q4XTA, Araip.Q50JM, Araip.Q8N00, Araip.Q9JAV, Araip.QC2DE, Araip.QH648, Araip.QKJ0T, Araip.QL4LD, Araip.QM7MR, Araip.QP2R9, Araip.QV2XV, Araip.QYG3G, Araip.R2UGU, Araip.R39EK, Araip.R66IE, Araip.R6VAL, Araip.R7GHN, Araip.R7H66, Araip.R88Z4, Araip.R8JV4, Araip.R90BF, Araip.R92FF, Araip.RC7F8,
Araip.RDY1Z, Araip.RE7WG, Araip.RIH4L, Araip.RNE4C, Araip.RS6LP, Araip.RV605, Araip.RW75J, Araip.RX5S2, Araip.S01HJ, Araip.S0LKT, Araip.S0YZI, Araip.S4TMD, Araip.S6A4N, Araip.S8ZYE, Araip.S9NHG, Araip.SG870, Araip.SIR2C, Araip.SJ4Q3, Araip.SK1WX, Araip.SRA93, Araip.T00B1, Araip.T07E1, Araip.T25HF, Araip.T2U6U, Araip.T4PX0,
Araip.T5IRH, Araip.T85A3, Araip.TE15V, Araip.TI1TC, Araip.TI2QU, Araip.TIN6U, Araip.U02GD, Araip.U20S9, Araip.U29QV, Araip.U2A53, Araip.U5NBJ, Araip.U5SDE, Araip.U68SV, Araip.U92U4, Araip.UBT26, Araip.UD7RQ, Araip.UH8S4, Araip.UHQ7Y, Araip.UI4ZB, Araip.UT0YW, Araip.UVI0L, Araip.UY0UW, Araip.V1JSA, Araip.V5LZJ, Araip.V5NIN,
Araip.V6JZU, Araip.V6MN4, Araip.V70V3, Araip.V7UVC, Araip.V8608, Araip.V8MFZ, Araip.VA0EM, Araip.VC1PN, Araip.VFY46, Araip.VH74R, Araip.VS98X, Araip.VZN05, Araip.W0C7D, Araip.W4D46, Araip.W4WJN, Araip.W6ZNJ, Araip.W7VQM, Araip.W9HXX, Araip.WB7IL, Araip.WD0AG, Araip.WH1Q4, Araip.WJ9AT, Araip.WL0MA, Araip.WNR78, Araip.X0A7H,
Araip.X14PQ, Araip.X1TLV, Araip.X36UP, Araip.X3G2G, Araip.X3I39, Araip.X47BC, Araip.X98PA, Araip.XAA1J, Araip.XE6TS, Araip.XG52S, Araip.XIH72, Araip.XJ0Z4, Araip.XJE79, Araip.XM43E, Araip.XU51V, Araip.XVR4R, Araip.XW7P2, Araip.Y00ZV, Araip.Y1DMJ, Araip.Y1PVB, Araip.Y6BZ1, Araip.Y8ARE, Araip.YA7F6, Araip.YBU40, Araip.YC5SB,
Araip.YD4HP, Araip.YDV47, Araip.YJI31, Araip.YM46W, Araip.YNN0D, Araip.YXC37, Araip.Z0YCW, Araip.Z142E, Araip.Z2S9D, Araip.Z3HUF, Araip.Z587W, Araip.Z6K8P, Araip.ZAG8V, Araip.ZF9XB, Araip.ZG58E, Araip.ZH4Q5, Araip.ZJ1TJ, Araip.ZL3S6, Araip.ZR1EV, Araip.ZS3UK, Araip.ZTP1V

Regulon: Araip.KHB2Z targets
